# Ribosome - Marinomonas profundi
KEGG pathway mprf03010
Organism: Marinomonas profundi (Prokaryotes > Bacteria > other Gammaproteobacteria > Marinomonas)
The steps and any description are KEGG's general ones. This genome's genes are matched to them by orthology.
Class: Genetic Information Processing > Translation

[Genes]
  J8N69_01630: 16S ribosomal RNA [K01977]
  J8N69_04650: 16S ribosomal RNA [K01977]
  J8N69_06790: 16S ribosomal RNA [K01977]
  J8N69_07185: 16S ribosomal RNA [K01977]
  J8N69_09115: 16S ribosomal RNA [K01977]
  J8N69_10525: 16S ribosomal RNA [K01977]
  J8N69_10785: 16S ribosomal RNA [K01977]
  J8N69_15500: 16S ribosomal RNA [K01977]
  J8N69_01615: 23S ribosomal RNA [K01980]
  J8N69_04635: 23S ribosomal RNA [K01980]
  J8N69_06785: 23S ribosomal RNA [K01980]
  J8N69_07180: 23S ribosomal RNA [K01980]
  J8N69_09120: 23S ribosomal RNA [K01980]
  J8N69_10530: 23S ribosomal RNA [K01980]
  J8N69_10800: 23S ribosomal RNA [K01980]
  J8N69_15505: 23S ribosomal RNA [K01980]
  rrf (J8N69_01610): 5S ribosomal RNA [K01985]
  rrf (J8N69_04630): 5S ribosomal RNA [K01985]
  rrf (J8N69_06780): 5S ribosomal RNA [K01985]
  rrf (J8N69_07175): 5S ribosomal RNA [K01985]
  rrf (J8N69_09125): 5S ribosomal RNA [K01985]
  rrf (J8N69_10535): 5S ribosomal RNA [K01985]
  rrf (J8N69_10805): 5S ribosomal RNA [K01985]
  rrf (J8N69_15510): 5S ribosomal RNA [K01985]
  rpsA (J8N69_00565): 30S ribosomal protein S1 [K02945]
  rpsB (J8N69_01905): 30S ribosomal protein S2 [K02967]
  rpsC (J8N69_07010): 30S ribosomal protein S3 [K02982]
  rpsD (J8N69_06920): 30S ribosomal protein S4 [K02986]
  rpsE (J8N69_06955): 30S ribosomal protein S5 [K02988]
  rpsF (J8N69_03740): 30S ribosomal protein S6 [K02990]
  rpsG (J8N69_07060): 30S ribosomal protein S7 [K02992]
  rpsH (J8N69_06970): 30S ribosomal protein S8 [K02994]
  rpsI (J8N69_14040): 30S ribosomal protein S9 [K02996]
  rpsJ (J8N69_07045): 30S ribosomal protein S10 [K02946]
  rpsK (J8N69_06925): 30S ribosomal protein S11 [K02948]
  rpsL (J8N69_07065): 30S ribosomal protein S12 [K02950]
  rpsM (J8N69_06930): 30S ribosomal protein S13 [K02952]
  rpsN (J8N69_06975): 30S ribosomal protein S14 [K02954]
  rpsO (J8N69_11195): 30S ribosomal protein S15 [K02956]
  rpsP (J8N69_04920): 30S ribosomal protein S16 [K02959]
  rpsQ (J8N69_06995): 30S ribosomal protein S17 [K02961]
  rpsR (J8N69_03735): 30S ribosomal protein S18 [K02963]
  rpsS (J8N69_07020): 30S ribosomal protein S19 [K02965]
  rpsT (J8N69_06825): 30S ribosomal protein S20 [K02968]
  rpsU (J8N69_11265): 30S ribosomal protein S21 [K02970]
  rplA (J8N69_07090): 50S ribosomal protein L1 [K02863]
  rplB (J8N69_07025): 50S ribosomal protein L2 [K02886]
  rplC (J8N69_07040): 50S ribosomal protein L3 [K02906]
  rplD (J8N69_07035): 50S ribosomal protein L4 [K02926]
  rplE (J8N69_06980): 50S ribosomal protein L5 [K02931]
  rplF (J8N69_06965): 50S ribosomal protein L6 [K02933]
  rplI (J8N69_03725): 50S ribosomal protein L9 [K02939]
  rplJ (J8N69_07085): 50S ribosomal protein L10 [K02864]
  rplK (J8N69_07095): 50S ribosomal protein L11 [K02867]
  rplL (J8N69_07080): 50S ribosomal protein L7/L12 [K02935]
  rplM (J8N69_14035): 50S ribosomal protein L13 [K02871]
  rplN (J8N69_06990): 50S ribosomal protein L14 [K02874]
  rplO (J8N69_06945): 50S ribosomal protein L15 [K02876]
  rplP (J8N69_07005): 50S ribosomal protein L16 [K02878]
  rplQ (J8N69_06910): 50S ribosomal protein L17 [K02879]
  rplR (J8N69_06960): 50S ribosomal protein L18 [K02881]
  rplS (J8N69_04905): 50S ribosomal protein L19 [K02884]
  rplT (J8N69_14725): 50S ribosomal protein L20 [K02887]
  rplU (J8N69_06850): 50S ribosomal protein L21 [K02888]
  rplV (J8N69_07015): 50S ribosomal protein L22 [K02890]
  rplW (J8N69_07030): 50S ribosomal protein L23 [K02892]
  rplX (J8N69_06985): 50S ribosomal protein L24 [K02895]
  J8N69_10650: 50S ribosomal protein L25/general stress protein Ctc [K02897]
  rpmA (J8N69_06845): 50S ribosomal protein L27 [K02899]
  rpmB (J8N69_06055): 50S ribosomal protein L28 [K02902]
  rpmC (J8N69_07000): 50S ribosomal protein L29 [K02904]
  rpmD (J8N69_06950): 50S ribosomal protein L30 [K02907]
  rpmE (J8N69_06630): 50S ribosomal protein L31 [K02909]
  rpmF (J8N69_16620): 50S ribosomal protein L32 [K02911]
  rpmG (J8N69_06050): 50S ribosomal protein L33 [K02913]
  rpmH (J8N69_07945): 50S ribosomal protein L34 [K02914]
  rpmI (J8N69_14720): 50S ribosomal protein L35 [K02916]
  rpmJ (J8N69_06935): 50S ribosomal protein L36 [K02919]
